Pathway: Mismatch repair - Mycobacterium heckeshornense
KEGG pathway mhek03430
Organism: Mycobacterium heckeshornense (Prokaryotes > Bacteria > Actinomycetota > Mycobacterium)
Genes are placed on KEGG's reference pathway by orthology. The organism may not use every step.
Class: Genetic Information Processing > Replication and repair

Genes
  JMUB5695_03296: DNA mismatch repair protein MutS [K03555]
  uvrD1 (JMUB5695_01181): ATP-dependent DNA helicase UvrD1 [K03657; EC 5.6.2.4]
  uvrD2 (JMUB5695_03575): ATP-dependent DNA helicase UvrD2 [K03657; EC 5.6.2.4]
  rep_2 (JMUB5695_03579): ATP-dependent DNA helicase Rep [K03657; EC 5.6.2.4]
  xseA (JMUB5695_01346): exodeoxyribonuclease 7 large subunit [K03601; EC 3.1.11.6]
  xseB (JMUB5695_01345): exodeoxyribonuclease 7 small subunit [K03602; EC 3.1.11.6]
  ssb (JMUB5695_04676): single-stranded DNA-binding protein [K03111]
  JMUB5695_01871: single-stranded DNA-binding protein [K03111]
  dnaE (JMUB5695_02748): DNA polymerase III subunit alpha [K02337; EC 2.7.7.7]
  dnaN (JMUB5695_00002): DNA polymerase III subunit beta [K02338; EC 2.7.7.7]
  dnaX (JMUB5695_00296): DNA polymerase III subunit gamma/tau [K02343; EC 2.7.7.7]
  JMUB5695_01952: hypothetical protein [K02340; EC 2.7.7.7]
  JMUB5695_00386: DNA polymerase [K02341; EC 2.7.7.7]
  dnaQ (JMUB5695_00306): DNA polymerase III subunit epsilon [K02342; EC 2.7.7.7]
  JMUB5695_02165: putative bifunctional exonuclease/endonuclease protein [K02342; EC 2.7.7.7]
  ligA (JMUB5695_03400): DNA ligase [K01972; EC 6.5.1.2]
